L-alanine degradation via transaminase pathway in Channa argus

Class: Amino-acid degradation. Proteins placed by automatic annotation (unreviewed entries).

Sub-pathway: pyruvate from L-alanine
Step 1 of 1: alanine transaminase (EC 2.6.1.2). Genes: EXN66_Car006133 (A0A6G1PJI7), EXN66_Car006135 (A0A6G1PJN5), EXN66_Car015164 (A0A6G1QAG3)
  L-alanine + 2-oxoglutarate = pyruvate + L-glutamate [RHEA:19453]
